# RNA biosynthesis > RNA polymerase II-dependent transcription > RNA polymerase-II phosphorylation/dephosphorylation > group-II phosphatase

Organism: Spirodela polyrhiza
Source: MapMan bin assignment (MapMan store resource 545)

Genes assigned to this bin (1):
- spipo12g0044800

Identifier: 15.3.2.3
Parent bin: RNA biosynthesis > RNA polymerase II-dependent transcription > RNA polymerase-II phosphorylation/dephosphorylation
